L-arginine degradation via ADI pathway in Streptomyces paludis

Class: Amino-acid degradation. Proteins placed by automatic annotation (unreviewed entries).

Sub-pathway: carbamoyl phosphate from L-arginine
Step 1 of 2: arginine deiminase (EC 3.5.3.6). Genes: arcA (DVK44_28180, A0A345HW29)
  L-arginine + H2O = L-citrulline + NH4(+) [RHEA:19597]
